# RNA processing > pre-mRNA splicing > U2-type-intron-specific major spliceosome > U2 small nuclear ribonucleoprotein particle (snRNP) > splicing factor 3A complex

Organism: Daucus carota
Source: MapMan bin assignment (PLAZA 5.0)

RNA processing > pre-mRNA splicing > U2-type-intron-specific major spliceosome > U2 small nuclear ribonucleoprotein particle (snRNP) > splicing factor 3A complex > component SF3A2 (1):
DCAR_020804

RNA processing > pre-mRNA splicing > U2-type-intron-specific major spliceosome > U2 small nuclear ribonucleoprotein particle (snRNP) > splicing factor 3A complex > component SF3A3 (2):
- DCAR_009017
- DCAR_026768

Identifier: 16.2.1.2.3
Parent bin: RNA processing > pre-mRNA splicing > U2-type-intron-specific major spliceosome > U2 small nuclear ribonucleoprotein particle (snRNP)
Child terms with annotated genes: RNA processing > pre-mRNA splicing > U2-type-intron-specific major spliceosome > U2 small nuclear ribonucleoprotein particle (snRNP) > splicing factor 3A complex > component SF3A2 (1); RNA processing > pre-mRNA splicing > U2-type-intron-specific major spliceosome > U2 small nuclear ribonucleoprotein particle (snRNP) > splicing factor 3A complex > component SF3A3 (2)
